EMBL GEMs Thioclava nitratireducens 25B10 4: genome-scale metabolic model of Thioclava nitratireducens 25B10 4
Built automatically with CarveMe from the RefSeq genome (Machado et al. 2018, PMID 30192979).

The model has 1738 reactions, 1236 metabolites and 936 genes. Metabolites by compartment: cytosol 871, periplasm 204, extracellular space 161.
The model file names no subsystems; reactions are grouped by the subsystem or pathway that their identifiers have in BiGG, VMH, KEGG or MetaCyc, so a group may be only a fragment of its pathway.

Subsystems (reactions, genes):
- Exchange and demand reactions: 162, 0
- Cofactor and Prosthetic Group Biosynthesis: 136, 105
- Transport, Inner Membrane: 127, 93
- Glycerophospholipid metabolism: 127, 18
- Cell Envelope Biosynthesis: 119, 50
- Alternate Carbon Metabolism: 114, 101
- Nucleotide Salvage Pathway: 98, 57
- Transport, Outer Membrane Porin: 79, 3
- Transport: 66, 89
- Membrane Lipid Metabolism: 56, 31
- Inorganic Ion Transport and Metabolism: 48, 32
- Arginine and proline metabolism: 32, 35
- Murein Recycling: 29, 23
- Oxidative Phosphorylation: 25, 32
- Transport, extracellular: 24, 18
- Transport, Outer Membrane: 20, 5
- Tyrosine, Tryptophan, and Phenylalanine Metabolism: 20, 25
- Glycolysis / Gluconeogenesis: 20, 31
- Purine and Pyrimidine Biosynthesis: 19, 19
- Valine, leucine, and isoleucine metabolism: 18, 20
- Methionine Metabolism: 15, 13
- Histidine metabolism: 15, 16
- PHAs Metabolism: 14, 1
- Reactions with no subsystem: 13, 10
- Threonine and Lysine Metabolism: 13, 21
- Folate Metabolism: 13, 15
- Pentose phosphate pathway: 12, 15
- Lipopolysaccharide Biosynthesis / Recycling: 11, 10
- Murein Biosynthesis: 11, 9
- Pyruvate metabolism: 10, 11
- Citric Acid Cycle: 10, 12
- Cysteine Metabolism: 10, 23
- Carbohydrates and related molecules: 10, 7
- Amino acids and related molecules: 9, 7
- Vitamins and Cofactor Biosynthesis: 9, 7
- Glycine and Serine Metabolism: 9, 9
- 4 hydroxyphenylacetate catabolism: 8, 7
- Aromatic Compounds Degradation, B Ketoadipate pathway: 8, 9
- Nitrogen metabolism: 7, 8
- Tyrosine metabolism: 6, 6
- Nucleotides and nucleic acids: 6, 5
- Amino Acid Metabolism: 6, 6
- Methylglyoxal Metabolism: 6, 11
- Lysine metabolism: 6, 8
- NAD Metabolism: 6, 4
- Lipids: 5, 1
- Alanine and Aspartate Metabolism: 5, 10
- Sulfur metabolism: 5, 3
- Central Metabolism: 5, 8
- Anaplerotic Reactions: 5, 7
- Aromatic Compound degradation: 4, 2
- Valine, leucine and isoleucine degradation: 4, 2
- Galactose metabolism: 4, 2
- Aromatic Acid Breakdown: 3, 4
- Fatty Acid Degradation: 3, 3
- Riboflavin metabolism: 3, 3
- Propanoate metabolism: 3, 3
- Butanoate metabolism: 3, 3
- Lysine biosynthesis: 3, 2
- TCA cycle: 3, 3
- Glycerolipid metabolism: 3, 6
- Folate biosynthesis: 3, 1
- Pyrimidine catabolism: 3, 2
- Polyprenyl Metabolism: 3, 2
- Fatty acid activation: 3, 3
- Phosphate and sulfur: 3, 1
- Membrane bioenergetics: 3, 1
- Glutamate metabolism: 3, 7
- Glyoxylate and dicarboxylate metabolism: 3, 8
- Glycine, serine, alanine, and threonine metabolism: 3, 3
- Pyrimidine metabolism: 3, 2
- Nucleotide Metabolism: 2, 3
- Nucleotides: 2, 3
- Tryptophan metabolism: 2, 4
- Glycine, serine and threonine metabolism: 2, 2
- Alternate Carbon and Nitrogen source, Amines and Polyamines Metabolism: 2, 3
- Aromatic Compounds Degradation, Toluene Pathway: 2, 2
- Glycerolipid Synthesis: 2, 1
- Other Amino Acid Metabolism: 2, 2
- Fructose and mannose metabolism: 2, 2
- Glyoxylate Metabolism: 2, 3
- Calvin cycle/Pentose phosphate pathway: 2, 1
- Sugar Metabolism: 2, 1
- Energy Metabolism: 2, 2
- Biomass and maintenance functions: 2, 2
- Gluconeogenesis: 2, 2
- Respiration: 2, 2
- Benzoate degradation: 1, 2
- Urea cycle and metabolism of amino groups: 1, 1
- Coenzymes and prosthetic groups: 1, 1
- Purine metabolism (De novo): 1, 2
- Stickland Reaction: 1, 1
- Redox Metabolism: 1, 2
- Other function: 1, 1
- Methane metabolism: 1, 6
- Photosynthesis: 1, 0
- Glycolysis: 1, 2
- One carbon pool by folate: 1, 1
- Purine metabolism: 1, 1
- Glutathione metabolism: 1, 1
- Terpenoid backbone biosynthesis: 1, 1
- Channel-type facilitator: 1, 5
- Starch and sucrose metabolism: 1, 1
- Inositol phosphate metabolism: 1, 1
- 1 2 Propanediol Catabolism: 1, 1
- Inositol Metabolism: 1, 1
- Other: 1, 0
- Fatty Acid Metabolism: 1, 0
- Vitamin B6 metabolism: 1, 1
- Pyridoxine Metabolism: 1, 1
- Raffinose Metabolism: 1, 1
- Carbon fixation: 1, 2
- Pentose and glucuronate interconversions: 1, 1
- Glycogen and sucrose metabolism: 1, 1
- Oxidoreduction of electron transfer metabolites: 1, 1
- SUCC transport: 1, 1
- Cofactor and Prosthetic Group Metabolism: 1, 4
- Thiamine metabolism: 1, 1
- UREA CYCLE: 1, 7
- Transport, ABC system: 1, 5

Biomass reaction Biomass reaction: 0.000215957 10-Formyltetrahydrofolate + 0.497466 L-Alanine + 0.000215957 S-Adenosyl-L-methionine + 0.286451 L-Arginine + 0.233442 L-Asparagine + 0.233442 L-Aspartate + 52.4155 ATP + 0.00504062 Calcium + 0.00504062 Chloride + 0.000557809 Coenzyme A + 9.68419e-05 Co2+ + 0.129292 CTP + 0.000686609 Cu2+ + 0.0886878 L-Cysteine + 0.0253397 DATP + 0.0261638 DCTP + 0.0261638 DGTP + 0.0253397 DTTP + 0.000215957 Flavin adenine dinucleotide oxidized + 0.00650293 Fe2+ + 0.00756142 Fe3+ + 0.254849 L-Glutamine + 0.254849 L-Glutamate + 0.59329 Glycine + 0.208303 GTP + 47.0666 H2O + 0.0917461 L-Histidine + 0.281354 L-Isoleucine + 0.189029 Potassium + 0.436303 L-Leucine + 0.332324 L-Lysine + 0.148832 L-Methionine + 0.00840103 Magnesium + 0.000215957 5,10-Methylenetetrahydrofolate + 0.000669178 Mn2+ + 9.68419e-05 Menaquinol 8 + 0.00177318 Nicotinamide adenine dinucleotide + 0.000432883 Nicotinamide adenine dinucleotide phosphate + 0.179414 L-Phenylalanine + 0.214074 L-Proline + 0.000215957 Pyridoxal 5'-phosphate + 0.000215957 Riboflavin + 0.208977 L-Serine + 0.004201 Sulfate + 0.000215957 5,6,7,8-Tetrahydrofolate + 0.000215957 Thiamine diphosphate + 0.245675 L-Threonine + 0.0550478 L-Tryptophan + 0.133541 L-Tyrosine + 0.0968419 Undecaprenyl-diphospho-N-acetylmuramoyl-(N-acetylglucosamine)-L-ala-D-glu-meso-2,6-diaminopimeloyl-D-ala-D-ala + 0.139553 UTP + 0.409798 L-Valine + 0.000330231 Zinc => 52.2462 ADP + 52.2462 H+ + 52.242 Phosphate + 0.749462 Diphosphate